Pathway: Peroxisome - Ipomoea nil (Japanese morning glory)
KEGG pathway ini04146
Organism: Ipomoea nil (Japanese morning glory) (Eukaryotes > Plants > Eudicots > Morning-glory family)
Genes are placed on KEGG's reference pathway by orthology. The organism may not use every step.
Class: Cellular Processes > Transport and catabolism

Interactions and regulation (reference wiring, genes placed by orthology)
Key: -> activation, -| inhibition, => induced expression, =| repressed expression, --- binding, -+- dissociation, ..> indirect effect, -/- lost interaction, ... state change.
109177367 [PEX1] is linked to 109191340 [PEX6] (relation type not given)
109171350 [PEX7] is linked to 109180068 [PEX5] (relation type not given)
109180068 [PEX5] is linked to 109150872 [PEX14] (relation type not given)
109173635 [PEX13]/109182540 [PEX13] is linked to 109150872 [PEX14] (relation type not given)

Genes
109156164: peroxisome biogenesis protein 16 [K13335]
109153339: peroxisome biogenesis protein 3-2-like [K13336]
109152810: peroxisome biogenesis protein 19-2-like [K13337]
109152016: peroxisome biogenesis protein 19-1-like [K13337]
109177367: peroxisome biogenesis protein 1 [K13338; EC 3.6.4.-]
109191340: peroxisome biogenesis protein 6 [K13339; EC 3.6.4.-]
109171350: peroxisome biogenesis protein 7 [K13341]
109180068: peroxisome biogenesis protein 5 [K13342]
109150872: peroxisomal membrane protein PEX14 [K13343]
109173635: peroxisomal membrane protein 13 [K13344]
109182540: peroxisomal membrane protein 13-like [K13344]
109151398: peroxisome biogenesis protein 12 [K13345]
109190871: peroxisome biogenesis factor 10 [K13346; EC 2.3.2.27]
109190592: peroxisome biogenesis protein 2 [K06664; EC 2.3.2.27, 2.3.2.36]
109175812: peroxisomal membrane protein PMP22 [K13347]
109164701: peroxisomal membrane protein PMP22-like [K13347]
109171634: protein sym-1-like [K13347]
109191657: protein Mpv17-like [K13347]
109168225: protein Mpv17 [K13348]
109150586: uncharacterized LOC109150586 [K13348]
109153214: PXMP2/4 family protein 4-like [K13348]
109155582: protein SYM1-like [K13348]
109178691: protein Mpv17-like [K13348]
109165006: protein SYM1-like [K13348]
109175655: protein SYM1-like [K13348]
109148076: peroxisomal nicotinamide adenine dinucleotide carrier [K13354]
109180940: peroxisomal nicotinamide adenine dinucleotide carrier-like [K13354]
109154528: 2-hydroxyacyl-CoA lyase [K12261; EC 4.1.2.63]
109163311: phytanoyl-CoA dioxygenase [K00477; EC 1.14.11.18]
109167772: acyl-coenzyme A oxidase 3, peroxisomal-like [K00232; EC 1.3.3.6]
109167798: acyl-coenzyme A oxidase 3, peroxisomal-like [K00232; EC 1.3.3.6]
109178501: acyl-coenzyme A oxidase 2, peroxisomal-like [K00232; EC 1.3.3.6]
109173202: acyl-coenzyme A oxidase 4, peroxisomal-like [K00232; EC 1.3.3.6]
109188142: acyl-coenzyme A oxidase 3, peroxisomal-like [K00232; EC 1.3.3.6]
109153232: peroxisomal acyl-coenzyme A oxidase 1 [K00232; EC 1.3.3.6]
109182024: acyl-coenzyme A oxidase 4, peroxisomal-like [K00232; EC 1.3.3.6]
109182026: acyl-coenzyme A oxidase 4, peroxisomal-like [K00232; EC 1.3.3.6]
109177818: acyl-coenzyme A oxidase, peroxisomal-like [K00232; EC 1.3.3.6]
109147083: peroxisomal acyl-coenzyme A oxidase 1-like [K00232; EC 1.3.3.6]
109175815: 3-ketoacyl-CoA thiolase 2, peroxisomal [K07513; EC 2.3.1.16]
109161877: 3-ketoacyl-CoA thiolase 2, peroxisomal-like [K07513; EC 2.3.1.16]
109178098: peroxisomal 2,4-dienoyl-CoA reductase [K13237; EC 1.3.1.124]
109175866: delta(3,5)-Delta(2,4)-dienoyl-CoA isomerase, peroxisomal [K12663; EC 5.3.3.21]
109180486: ABC transporter D family member 1 [K25819; EC 7.6.2.4]
109176170: long chain acyl-CoA synthetase 6, peroxisomal-like [K01897; EC 6.2.1.3]
109178989: probable acyl-activating enzyme 16, chloroplastic [K01897; EC 6.2.1.3]
109178990: probable acyl-activating enzyme 16, chloroplastic [K01897; EC 6.2.1.3]
109181439: long chain acyl-CoA synthetase 6, peroxisomal [K01897; EC 6.2.1.3]
109179419: long chain acyl-CoA synthetase 9, chloroplastic [K01897; EC 6.2.1.3]
109158909: long chain acyl-CoA synthetase 8-like [K01897; EC 6.2.1.3]
109165534: long chain acyl-CoA synthetase 2 [K01897; EC 6.2.1.3]
109157148: long chain acyl-CoA synthetase 4-like [K01897; EC 6.2.1.3]
109175090: probable acyl-activating enzyme 16, chloroplastic [K01897; EC 6.2.1.3]
109188225: long chain acyl-CoA synthetase 8 [K01897; EC 6.2.1.3]
109158080: long chain acyl-CoA synthetase 1-like [K01897; EC 6.2.1.3]
109182549: long chain acyl-CoA synthetase 4-like [K01897; EC 6.2.1.3]
109165709: long chain acyl-CoA synthetase 4-like [K01897; EC 6.2.1.3]
109186883: nudix hydrolase 19, chloroplastic [K03426; EC 3.6.1.22]
109167220: malonyl-CoA decarboxylase, mitochondrial [K01578; EC 4.1.1.9]
109169278: fatty acyl-CoA reductase 3-like [K13356; EC 1.2.1.84]
109150613: fatty acyl-CoA reductase 2-like [K13356; EC 1.2.1.84]
109173947: fatty acyl-CoA reductase 3-like [K13356; EC 1.2.1.84]
109192750: fatty acyl-CoA reductase 3-like [K13356; EC 1.2.1.84]
109192752: alcohol-forming fatty acyl-CoA reductase-like [K13356; EC 1.2.1.84]
109192998: alcohol-forming fatty acyl-CoA reductase-like [K13356; EC 1.2.1.84]
109190731: mevalonate kinase-like [K00869; EC 2.7.1.36]
109151295: mevalonate kinase-like [K00869; EC 2.7.1.36]
109152312: serine--glyoxylate aminotransferase [K00830; EC 2.6.1.44, 2.6.1.45, 2.6.1.51]
109172758: isocitrate dehydrogenase [NADP] [K00031; EC 1.1.1.42]
109177757: isocitrate dehydrogenase [NADP] [K00031; EC 1.1.1.42]
109180460: isocitrate dehydrogenase [NADP]-like [K00031; EC 1.1.1.42]
109181494: probable sarcosine oxidase [K00306; EC 1.5.3.1, 1.5.3.7]
109181495: probable sarcosine oxidase [K00306; EC 1.5.3.1, 1.5.3.7]
109181921: hydroxymethylglutaryl-CoA lyase, mitochondrial-like [K01640; EC 4.1.3.4]
109184678: hydroxymethylglutaryl-CoA lyase, mitochondrial [K01640; EC 4.1.3.4]
109150640: peroxisomal (S)-2-hydroxy-acid oxidase GLO1 [K11517; EC 1.1.3.15]
109164552: peroxisomal (S)-2-hydroxy-acid oxidase-like [K11517; EC 1.1.3.15]
109187629: peroxisomal (S)-2-hydroxy-acid oxidase-like [K11517; EC 1.1.3.15]
109190419: peroxisomal (S)-2-hydroxy-acid oxidase GLO4-like [K11517; EC 1.1.3.15]
109190421: peroxisomal (S)-2-hydroxy-acid oxidase GLO4-like [K11517; EC 1.1.3.15]
109190422: peroxisomal (S)-2-hydroxy-acid oxidase GLO4 [K11517; EC 1.1.3.15]
109177589: catalase isozyme 1 [K03781; EC 1.11.1.6]
109169285: catalase isozyme 1 [K03781; EC 1.11.1.6]
109184514: catalase [K03781; EC 1.11.1.6]
109182158: catalase isozyme 3 [K03781; EC 1.11.1.6]
109176182: superoxide dismutase [Cu-Zn] [K04565; EC 1.15.1.1]
109168715: superoxide dismutase [Cu-Zn] 2 [K04565; EC 1.15.1.1]
109181565: superoxide dismutase [Cu-Zn], chloroplastic [K04565; EC 1.15.1.1]
109179397: superoxide dismutase [Fe], chloroplastic-like [K04564; EC 1.15.1.1]
109179398: superoxide dismutase [Fe], chloroplastic-like [K04564; EC 1.15.1.1]
109146835: superoxide dismutase [Fe] 3, chloroplastic-like [K04564; EC 1.15.1.1]
109173464: superoxide dismutase [Fe] 3, chloroplastic-like [K04564; EC 1.15.1.1]
109193964: superoxide dismutase [Mn], mitochondrial-like [K04564; EC 1.15.1.1]
109160132: xanthine dehydrogenase 1-like [K00106; EC 1.17.1.4, 1.17.3.2]
109165185: tropinone reductase-like 3 [K11147; EC 1.1.-.-]
109165019: short-chain dehydrogenase/reductase SDRA-like [K11147; EC 1.1.-.-]
